Organism: Paenacidovorax caeni. Proteins placed by automatic annotation (unreviewed entries).

Sub-pathway: propanoate from L-threonine
Step 1 of 4: threonine ammonia-lyase (EC 4.3.1.19); L-serine ammonia-lyase (EC 4.3.1.17). Genes: SAMN04489707_104413 (A0A1I7KB59)
  L-threonine = 2-oxobutanoate + NH4(+) [RHEA:22108]
  L-serine = pyruvate + NH4(+) [RHEA:19169]

Pathway: L-threonine degradation via propanoate pathway (amino-acid degradation) in Paenacidovorax caeni.
